Protein homeostasis > ubiquitin-proteasome system > ubiquitin-fold protein conjugation > ubiquitin conjugation (ubiquitylation) > ubiquitin-ligase E3 activities > RING-domain E3 ligase activities > RING-H2-class ligase activities
Avicennia marina, MapMan bin assignment (PLAZA 5.0)

Identifier: 19.2.2.1.4.3.3
Parent bin: Protein homeostasis > ubiquitin-proteasome system > ubiquitin-fold protein conjugation > ubiquitin conjugation (ubiquitylation) > ubiquitin-ligase E3 activities > RING-domain E3 ligase activities
Child terms with annotated genes: Protein homeostasis > ubiquitin-proteasome system > ubiquitin-fold protein conjugation > ubiquitin conjugation (ubiquitylation) > ubiquitin-ligase E3 activities > RING-domain E3 ligase activities > RING-H2-class ligase activities > ATL-subclass ligase (57); Protein homeostasis > ubiquitin-proteasome system > ubiquitin-fold protein conjugation > ubiquitin conjugation (ubiquitylation) > ubiquitin-ligase E3 activities > RING-domain E3 ligase activities > RING-H2-class ligase activities > BTL-subclass ligase (12); Protein homeostasis > ubiquitin-proteasome system > ubiquitin-fold protein conjugation > ubiquitin conjugation (ubiquitylation) > ubiquitin-ligase E3 activities > RING-domain E3 ligase activities > RING-H2-class ligase activities > CTL-subclass ligase (23); Protein homeostasis > ubiquitin-proteasome system > ubiquitin-fold protein conjugation > ubiquitin conjugation (ubiquitylation) > ubiquitin-ligase E3 activities > RING-domain E3 ligase activities > RING-H2-class ligase activities > ubiquitin protein ligase (BRIZ) (2); Protein homeostasis > ubiquitin-proteasome system > ubiquitin-fold protein conjugation > ubiquitin conjugation (ubiquitylation) > ubiquitin-ligase E3 activities > RING-domain E3 ligase activities > RING-H2-class ligase activities > ubiquitin protein ligase (RIN) (2); Protein homeostasis > ubiquitin-proteasome system > ubiquitin-fold protein conjugation > ubiquitin conjugation (ubiquitylation) > ubiquitin-ligase E3 activities > RING-domain E3 ligase activities > RING-H2-class ligase activities > ubiquitin protein ligase (RFI2) (3); Protein homeostasis > ubiquitin-proteasome system > ubiquitin-fold protein conjugation > ubiquitin conjugation (ubiquitylation) > ubiquitin-ligase E3 activities > RING-domain E3 ligase activities > RING-H2-class ligase activities > ubiquitin protein ligase (RIE1) (11); Protein homeostasis > ubiquitin-proteasome system > ubiquitin-fold protein conjugation > ubiquitin conjugation (ubiquitylation) > ubiquitin-ligase E3 activities > RING-domain E3 ligase activities > RING-H2-class ligase activities > ubiquitin protein ligase (BRH) (3)

Protein homeostasis > ubiquitin-proteasome system > ubiquitin-fold protein conjugation > ubiquitin conjugation (ubiquitylation) > ubiquitin-ligase E3 activities > RING-domain E3 ligase activities > RING-H2-class ligase activities > ATL-subclass ligase (57):
MSTRG.1000, MSTRG.10906, MSTRG.11416, MSTRG.13379, MSTRG.14317, MSTRG.15148, MSTRG.15505, MSTRG.15508, MSTRG.15585, MSTRG.15706, MSTRG.1610, MSTRG.16394, MSTRG.16604, MSTRG.17090, MSTRG.17110, MSTRG.17753, MSTRG.1806, MSTRG.18709, MSTRG.19207, MSTRG.19680, MSTRG.19724, MSTRG.1989, MSTRG.20116, MSTRG.20286, MSTRG.20433,
MSTRG.20636, MSTRG.20664, MSTRG.20792, MSTRG.20865, MSTRG.21787, MSTRG.22088, MSTRG.22514, MSTRG.23998, MSTRG.24509, MSTRG.24801, MSTRG.24915, MSTRG.25672, MSTRG.26825, MSTRG.2683, MSTRG.26866, MSTRG.27519, MSTRG.28010, MSTRG.28118, MSTRG.3305, MSTRG.3613, MSTRG.3753, MSTRG.3893, MSTRG.4126, MSTRG.4535, MSTRG.4832,
MSTRG.4877, MSTRG.5094, MSTRG.6180, MSTRG.6245, MSTRG.6919, MSTRG.9545, MSTRG.9900

Protein homeostasis > ubiquitin-proteasome system > ubiquitin-fold protein conjugation > ubiquitin conjugation (ubiquitylation) > ubiquitin-ligase E3 activities > RING-domain E3 ligase activities > RING-H2-class ligase activities > BTL-subclass ligase (12):
MSTRG.24239 MSTRG.12427 MSTRG.9713 MSTRG.8088 MSTRG.2065 MSTRG.26184 MSTRG.430 MSTRG.12806 MSTRG.19772 MSTRG.5479 MSTRG.275 MSTRG.8262

Protein homeostasis > ubiquitin-proteasome system > ubiquitin-fold protein conjugation > ubiquitin conjugation (ubiquitylation) > ubiquitin-ligase E3 activities > RING-domain E3 ligase activities > RING-H2-class ligase activities > CTL-subclass ligase (23):
MSTRG.105, MSTRG.1069, MSTRG.11811, MSTRG.12886, MSTRG.13557, MSTRG.13682, MSTRG.13943, MSTRG.14943, MSTRG.16730, MSTRG.18422, MSTRG.19149, MSTRG.20166, MSTRG.20587, MSTRG.2064, MSTRG.21386, MSTRG.24354, MSTRG.25076, MSTRG.25777, MSTRG.2766, MSTRG.27732, MSTRG.5732, MSTRG.8442, MSTRG.9274

Protein homeostasis > ubiquitin-proteasome system > ubiquitin-fold protein conjugation > ubiquitin conjugation (ubiquitylation) > ubiquitin-ligase E3 activities > RING-domain E3 ligase activities > RING-H2-class ligase activities > ubiquitin protein ligase (BRIZ) (2):
- MSTRG.5275
- MSTRG.4695

Protein homeostasis > ubiquitin-proteasome system > ubiquitin-fold protein conjugation > ubiquitin conjugation (ubiquitylation) > ubiquitin-ligase E3 activities > RING-domain E3 ligase activities > RING-H2-class ligase activities > ubiquitin protein ligase (RIN) (2):
- MSTRG.8823
- MSTRG.27193

Protein homeostasis > ubiquitin-proteasome system > ubiquitin-fold protein conjugation > ubiquitin conjugation (ubiquitylation) > ubiquitin-ligase E3 activities > RING-domain E3 ligase activities > RING-H2-class ligase activities > ubiquitin protein ligase (RFI2) (3):
- MSTRG.27977
- MSTRG.16390
- MSTRG.5112

Protein homeostasis > ubiquitin-proteasome system > ubiquitin-fold protein conjugation > ubiquitin conjugation (ubiquitylation) > ubiquitin-ligase E3 activities > RING-domain E3 ligase activities > RING-H2-class ligase activities > ubiquitin protein ligase (RIE1) (11):
- MSTRG.2126
- MSTRG.1646
- MSTRG.13999
- MSTRG.19765
- MSTRG.15807
- MSTRG.7014
- MSTRG.11744
- MSTRG.25873
- MSTRG.17241
- MSTRG.20805
- MSTRG.28208

Protein homeostasis > ubiquitin-proteasome system > ubiquitin-fold protein conjugation > ubiquitin conjugation (ubiquitylation) > ubiquitin-ligase E3 activities > RING-domain E3 ligase activities > RING-H2-class ligase activities > ubiquitin protein ligase (BRH) (3):
MSTRG.11967, MSTRG.25625, MSTRG.13852
